# Sulfur metabolism - Mycolicibacterium sp. HK-90
KEGG pathway myh00920
Organism: Mycolicibacterium sp. HK-90 (Prokaryotes > Bacteria > Actinomycetota > Mycolicibacterium)
Derived from the reference map by orthology, which does not show that the pathway is active here.
Class: Metabolism > Energy metabolism

Sulfur is an essential element for life and the metabolism of organic sulfur compounds plays an important role in the global sulfur cycle. Sulfur occurs in various oxidation states ranging from +6 in sulfate to -2 in sulfide (H2S). Sulfate reduction can occur in both an energy consuming assimilatory pathway and an energy producing dissimilatory pathway. The assimilatory pathway, which is found in a wide range of organisms, produces reduced sulfur compounds for the biosynthesis of S-containing amino acids and does not lead to direct excretion of sulfide. In the dissimilatory pathway, which is restricted to obligatory anaerobic bacterial and archaeal lineages, sulfate (or sulfur) is the terminal electron acceptor of the respiratory chain producing large quantities of inorganic sulfide. Both pathways start from the activation of sulfate by reaction with ATP to form adenylyl sulfate (APS). In the assimilatory pathway APS is converted to 3'-phosphoadenylyl sulfate (PAPS) and then reduced to sulfite, and sulfite is further reduced to sulfide by the assimilatory sulfite reductase. In the dissimilatory pathway APS is directly reduced to sulfite, and sulfite is further reduced to sulfide by the dissimilatory sulfite reductase. The capacity for oxidation of sulfur is quite widespread among bacteria and archaea, comprising phototrophs and chemolithoautotrophs. The SOX (sulfur-oxidation) system is a well-known sulfur oxidation pathway and is found in both photosynthetic and non-photosynthetic sulfur-oxidizing bacteria. Green sulfur bacteria and purple sulfur bacteria carry out anoxygenic photosynthesis with reduced sulfur compounds such as sulfide and elemental sulfur, as well as thiosulfate (in some species with the SOX system), as the electron donor for photoautotrophic growth. In some chemolithoautotrophic sulfur oxidizers (such as Thiobacillus denitrificans), it has been suggested that dissimilatory sulfur reduction enzymes operate in the reverse direction, forming a sulfur oxidation pathway from sulfite to APS and then to sulfate.

Assimilatory sulfate reduction, sulfate => H2S (module M00176, complete in this genome)
Step 1: Sulfate <=> Adenylyl sulfate. ATP + Sulfate <=> Diphosphate + Adenylyl sulfate (R00529, EC 2.7.7.4). Catalysed by bifunctional enzyme CysN/CysC: cysC (QU592_22315); sulfate adenylyltransferase subunit 2: cysD (QU592_22320).
Step 2: Adenylyl sulfate => 3'-Phosphoadenylyl sulfate. ATP + Adenylyl sulfate <=> ADP + 3'-Phosphoadenylyl sulfate (R00509, EC 2.7.1.25). Catalysed by bifunctional enzyme CysN/CysC: cysC.
Step 3: 3'-Phosphoadenylyl sulfate => Sulfite. Thioredoxin + 3'-Phosphoadenylyl sulfate <=> Thioredoxin disulfide + Sulfite + Adenosine 3',5'-bisphosphate (R02021, EC 1.8.4.8). Catalysed by phosphoadenosine phosphosulfate reductase: QU592_20015.
Step 4: Sulfite <=> Hydrogen sulfide. Hydrogen sulfide + 3 NADP+ + 3 H2O <=> Sulfite + 3 NADPH + 3 H+ (R00858, EC 1.8.1.2). Catalysed by sulfite reductase (NADPH) flavoprotein alpha-component: QU592_11445, QU592_18470, QU592_19625. Alternatively: Hydrogen sulfide + 6 Oxidized ferredoxin + 3 H2O <=> Sulfite + 6 Reduced ferredoxin + 6 H+ (R00859, EC 1.8.7.1). Catalysed by sulfite reductase (ferredoxin): QU592_20010.

Further reactions
  O-Acetyl-L-serine + Hydrogen sulfide => L-Cysteine. O-Acetyl-L-serine + Hydrogen sulfide <=> L-Cysteine + Acetate (R00897, EC 2.5.1.47). Catalysed by cysteine synthase: QU592_28340.
  3'-Phosphoadenylyl sulfate => Adenylyl sulfate. 3'-Phosphoadenylyl sulfate + H2O <=> Adenylyl sulfate + Orthophosphate (R00508, EC 3.1.3.7). Catalysed by 3'(2'), 5'-bisphosphate nucleotidase: QU592_18330, QU592_22310; bifunctional oligoribonuclease and PAP phosphatase NrnA: QU592_12280.
  O-Succinyl-L-homoserine + Hydrogen sulfide => Succinate + L-Homocysteine. O-Succinyl-L-homoserine + Hydrogen sulfide <=> L-Homocysteine + Succinate (R01288, EC 2.5.1.48, 2.5.1.-). Catalysed by cystathionine gamma-synthase: QU592_23815; O-succinylhomoserine sulfhydrylase: QU592_04040.
  Hydrogen sulfide => Polysulfide. n Hydrogen sulfide + n Quinone <=> Polysulfide + n Hydroquinone (R10152, EC 1.8.5.4). Catalysed by sulfide:quinone oxidoreductase: QU592_20030.
  Methanethiol => Dimethyl sulfide. S-Adenosyl-L-methionine + Methanethiol <=> S-Adenosyl-L-homocysteine + Dimethyl sulfide (R11546, EC 2.1.1.334). Catalysed by methanethiol S-methyltransferase: QU592_05055.
  Thiosulfate => Sulfite. Thiosulfate + Cyanide ion <=> Sulfite + Thiocyanate (R01931, EC 2.8.1.1). Catalysed by thiosulfate/3-mercaptopyruvate sulfurtransferase: QU592_08855, QU592_15340, QU592_26330.
  L-Homoserine => O-Succinyl-L-homoserine. Succinyl-CoA + L-Homoserine <=> CoA + O-Succinyl-L-homoserine (R01777, EC 2.3.1.46). Catalysed by homoserine O-acetyltransferase/O-succinyltransferase: QU592_08175.
  Alkanesulfonate => Sulfite. Alkanesulfonate + Reduced FMN + Oxygen <=> Aldehyde + FMN + Sulfite + H2O (R07210, EC 1.14.14.5). Catalysed by FMN reductase: QU592_08020, QU592_21655; alkanesulfonate monooxygenase: QU592_12345.
  Dimethyl sulfone => Methanesulfonic acid. Dimethyl sulfone + 2 Reduced FMN + 2 Oxygen <=> Methanesulfonic acid + Formaldehyde + 2 FMN + 2 H2O (R10203, EC 1.14.14.35). Catalysed by dimethylsulfone monooxygenase: sfnG (QU592_24950).
  Methanesulfonic acid => Sulfite. Methanesulfonic acid + Reduced FMN + Oxygen <=> FMN + Sulfite + H2O + Formaldehyde (R10206, EC 1.14.14.34, 1.14.14.5). Catalysed by FMN reductase: QU592_08020, QU592_21655; alkanesulfonate monooxygenase: QU592_12345.

Other genes on the map
  QU592_20065: sulfate ABC transporter substrate-binding protein [K23163]
  cysT (QU592_20060): (GenBank) sulfate ABC transporter permease subunit CysT [K02046]
  cysW (QU592_20055): (GenBank) sulfate ABC transporter permease subunit CysW [K02047]
  QU592_20050: TOBE-like domain-containing protein [K02045; EC 7.3.2.3]
  QU592_00635: ABC transporter substrate-binding protein [K15551]
  QU592_00630: ABC transporter permease [K15552]
  QU592_00640: ABC transporter ATP-binding protein [K10831; EC 7.6.2.7]
  QU592_14190: ABC transporter substrate-binding protein [K15553]
  QU592_16430: PhnD/SsuA/transferrin family substrate-binding protein [K15553]
  QU592_22245: ABC transporter substrate-binding protein [K15553]
  QU592_25015: ABC transporter substrate-binding protein [K15553]
  QU592_14195: ABC transporter permease [K15554]
  QU592_16440: ABC transporter permease [K15554]
  QU592_22240: ABC transporter permease [K15554]
  QU592_25020: ABC transporter permease [K15554]
  QU592_14200: ABC transporter ATP-binding protein [K15555; EC 7.6.2.14]
  QU592_16435: ABC transporter ATP-binding protein [K15555; EC 7.6.2.14]
  QU592_22235: ABC transporter ATP-binding protein [K15555; EC 7.6.2.14]
  QU592_25025: ABC transporter ATP-binding protein [K15555; EC 7.6.2.14]

Modules complete in this genome
  Assimilatory sulfate reduction, sulfate => H2S (M00176)
